# Proteasome - Gordonia alkanivorans
KEGG pathway gav03050
Organism: Gordonia alkanivorans (Prokaryotes > Bacteria > Actinomycetota > Gordonia)
Derived from the reference map by orthology, which does not show that the pathway is active here.
Class: Genetic Information Processing > Folding, sorting and degradation

## Genes
- arc (C5O27_15045): proteasome ATPase [K13527]
- prcA (C5O27_15075): proteasome subunit alpha [K03432; EC 3.4.25.1]
- prcB (C5O27_15070): proteasome subunit beta [K03433; EC 3.4.25.1]
